Organism: Rattus norvegicus

Inferred computationally, by protein orthology, from the curated human pathway; names of forms and residue numbers follow that pathway's proteins.

Steps, following the curated links (steps without a link are placed after those that make their inputs):

1. ethanol + NAD+ => acetaldehyde + NADH + H+
Inputs: NAD + EtOH
Outputs: H+ + NADH + CH3CHO
Takes place in: cytosol
Enzyme or catalyst: alcohol dehydrogenase complex, alcohol dehydrogenase (NAD+) activity (EC 1.1.1.1)
Where:
  EtOH = ethanol
  CH3CHO = acetaldehyde
  alcohol dehydrogenase complex = any of ADH1A:2Zn2+ dimer, alcohol dehydrogenase 1 (class I), alpha/beta dimer, ADH4:2Zn2+ dimer, alcohol dehydrogenase 6 (class V) complex, ADH7:2Zn2+ dimer
  ADH1A:2Zn2+ dimer = complex of 4 Zn2+, 2 ADH1A (Adh1c)
  alcohol dehydrogenase 1 (class I), alpha/beta dimer = complex of 2 Zn2+, 2 ADH1A (Adh1c)
  ADH4:2Zn2+ dimer = complex of 4 Zn2+, 2 ADH4
  alcohol dehydrogenase 6 (class V) complex = complex of Zn2+, ADH6
  ADH7:2Zn2+ dimer = complex of 4 Zn2+, 2 ADH7
PMID: 4748759, 427099, 8074657, 10697413, 270680, 4504607, 1755855, 10441588, 1985938, 6395883, 9982
Leads to: step 4

2. acetaldehyde + NAD+ => acetate + NADH + H+ [mitochondrial]
Inputs: NAD + H2O + CH3CHO
Outputs: NADH + CH3COO- + H+
Takes place in: mitochondrial matrix
Enzyme or catalyst: ALDH2 tetramer, aldehyde dehydrogenase (NAD+) activity (EC 1.2.1.3)
Where:
  CH3COO- = acetate
  ALDH2 tetramer = complex of 4 ALDH2
PMID: 10631996, 18196, 4065146
Leads to: step 3

3. acetate + CoA + ATP => acetyl-CoA + AMP + pyrophosphate [mitochondrial]
Inputs: ATP + CH3COO- + CoA
Outputs: Ac-CoA + PPi + AMP
Takes place in: mitochondrial matrix
Enzyme or catalyst: ACSS1, acetyl-CoA synthetase activity (EC 6.2.1.1)
Where:
  CoA = coenzyme A(4-)
  Ac-CoA = acetyl-CoA(4-)
PMID: 16788062

4. acetaldehyde + NAD+ => acetate + NADH + H+ [cytosolic]
Inputs: NAD + H2O + CH3CHO
Outputs: CH3COO- + H+ + NADH
Takes place in: cytosol
Enzyme or catalyst: ALDH1A1 tetramer, aldehyde dehydrogenase (NAD+) activity (EC 1.2.1.3)
Where:
  ALDH1A1 tetramer = complex of 4 Aldh1a1
PMID: 10631996, 224930
Leads to: step 5

5. acetate + CoA + ATP => acetyl-CoA + AMP + pyrophosphate [cytosolic]
Inputs: CoA-SH + ATP + CH3COO-
Outputs: PPi + Ac-CoA + AMP
Takes place in: cytosol
Enzyme or catalyst: ACSS2, acetyl-CoA synthetase activity (EC 6.2.1.1)
Where:
  CoA-SH = coenzyme A(4-)
PMID: 10843999
Leads on, in another pathway, to: PPA1 hydrolyzes pyrophosphate to orthophosphate

6. ALDH1B1 tetramer oxidises CH3CHO to CH3COOH
Inputs: NAD + H2O + CH3CHO
Outputs: NADH + CH3COO- + H+
Takes place in: mitochondrial matrix
Enzyme or catalyst: ALDH1B1 tetramer, aldehyde dehydrogenase (NAD+) activity (EC 1.2.1.3)
Where:
  ALDH1B1 tetramer = complex of 4 Aldh1b1
PMID: 20616185

7. ADH5 oxidises S-HMGSH to S-FGSH
Inputs: NAD + S-HMGSH
Outputs: S-FGSH + H+ + NADH
Takes place in: cytosol
Enzyme or catalyst: ADH5:2xZn2+ dimer, S-(hydroxymethyl)glutathione dehydrogenase [NAD(P)+] activity (EC 1.1.1.284)
Where:
  S-HMGSH = S-(hydroxymethyl)glutathione
  S-FGSH = S-formylglutathione
  ADH5:2xZn2+ dimer = complex of 2 ADH5:2xZn2+
  ADH5:2xZn2+ = complex of ADH5, 2 Zn2+
PMID: 3365377, 3278908

Genes (10): Acss1, Acss2, Adh1c, Adh4, Adh5, Adh6, Adh7, Aldh1a1, Aldh1b1, Aldh2

Name of the pathway: Ethanol oxidation
Reactome R-RNO-71384; GO: ethanol catabolic process (GO:0006068)

Parent pathway: Phase I - Functionalization of compounds

PMID: 10441588, 3893466, 2729894, 17567461, 18110463, 9982, 224930